L-serine biosynthesis in Naumannella cuiyingiana

Class: Amino-acid biosynthesis. Proteins placed by automatic annotation (unreviewed entries).

Sub-pathway: L-serine from 3-phospho-D-glycerate
Step 1 of 3: phosphoglycerate dehydrogenase (EC 1.1.1.95); 2-oxoglutarate reductase (EC 1.1.1.399). Genes: GGQ54_000311 (A0A7Z0D6P2)
  (2R)-3-phosphoglycerate + NAD(+) = 3-phosphooxypyruvate + NADH + H(+) [RHEA:12641]
  (R)-2-hydroxyglutarate + NAD(+) = 2-oxoglutarate + NADH + H(+) [RHEA:49612]
Step 2 of 3: phosphoserine transaminase (EC 2.6.1.52). Genes: GGQ54_002233 (A0A7Z0ILJ9)
  O-phospho-L-serine + 2-oxoglutarate = 3-phosphooxypyruvate + L-glutamate [RHEA:14329]
  4-(phosphooxy)-L-threonine + 2-oxoglutarate = (R)-3-hydroxy-2-oxo-4-phosphooxybutanoate + L-glutamate [RHEA:16573]
Step 3 of 3: phosphoserine phosphatase (EC 3.1.3.3). Genes: GGQ54_001335 (A0A7Z0IKN4)
  O-phospho-L-serine + H2O = L-serine + phosphate [RHEA:21208]
  O-phospho-D-serine + H2O = D-serine + phosphate [RHEA:24873]
